A KEGG organism pathway
Organism: Bactrocera oleae (olive fruit fly) (Eukaryotes > Animals > Insects > Diptera)
Projected from a reference pathway through KEGG orthologs, so not all of it need apply to this organism.

Reactions
- (Glc)3 (GlcNAc)2 (Man)9 (PP-Dol)1 + Protein asparagine => Dolichyl diphosphate + (Glc)3 (GlcNAc)2 (Man)9 (Asn)1. Protein asparagine + G00008 <=> Dolichyl diphosphate + G00009 (R05976, EC 2.4.99.18). Catalysed by dolichyl-diphosphooligosaccharide---protein glycosyltransferase subunit 4: 106614098; dolichyl-diphosphooligosaccharide---protein glycosyltransferase: Stt3A (106615705), Stt3B (106624132); dolichyl-diphosphooligosaccharide---protein glycosyltransferase subunit 1 (ribophorin I): 106627117; dolichyl-diphosphooligosaccharide---protein glycosyltransferase subunit 2 (ribophorin II): OstDelta (106614410); dolichyl-diphosphooligosaccharide---protein glycosyltransferase subunit DAD1/OST2: Dad1 (106624253); dolichyl-diphosphooligosaccharide---protein glycosyltransferase subunit DDOST/WBP1: Ost48 (106623118); dolichyl-diphosphooligosaccharide---protein glycosyltransferase subunit MAGT1/TUSC3: Ostgamma (106615571); oligosaccharyltransferase complex subunit OSTC: 106615019; transmembrane protein 258: kud (106616290); dolichyl-diphosphooligosaccharide--protein glycosyltransferase subunit KCP2: 106616638.
- (GlcNAc)2 (Man)9 (Asn)1 => (GlcNAc)2 (Man)8 (Asn)1. H2O + G00011 <=> D-Mannose + G10694 (R06722, EC 3.2.1.209). Catalysed by endoplasmic reticulum Man9GlcNAc2 1,2-alpha-mannosidase: alpha-Man-Ib (106616058).
- (GlcNAc)2 (Man)8 (Asn)1 => (GlcNAc)2 (Man)5 (Asn)1. G10694 + 3 H2O <=> G00012 + 3 D-Mannose (R12479, EC 3.2.1.113). Catalysed by mannosyl-oligosaccharide alpha-1,2-mannosidase: alpha-Man-Ia (106617825).
- (GlcNAc)2 (Man)5 (Asn)1 => (GlcNAc)3 (Man)5 (Asn)1. UDP-N-acetyl-D-glucosamine + G00012 <=> UDP + G00013 (R05983, EC 2.4.1.101). Catalysed by alpha-1,3-mannosyl-glycoprotein beta-1,2-N-acetylglucosaminyltransferase: Mgat1 (106622702).
- (GlcNAc)3 (Man)5 (Asn)1 => (GlcNAc)3 (Man)3 (Asn)1. G00013 + 2 H2O <=> G00014 + 2 alpha-D-Mannose (R05984, EC 3.2.1.114). Catalysed by alpha-mannosidase II: alpha-Man-IIa (106615218).
- (GlcNAc)4 (Man)3 (Asn)1 => Core fucose. GDP-L-fucose + G00015 <=> GDP + Core fucose (R05988, EC 2.4.1.68). Catalysed by glycoprotein 6-alpha-L-fucosyltransferase: FucT6 (106620849).
- (GlcNAc)4 (Man)3 (Xyl)1 (Asn)1 => (GlcNAc)4 (LFuc)1 (Man)3 (Xyl)1 (Asn)1. GDP-L-fucose + G00179 <=> GDP + G13056 (R09318, EC 2.4.1.214). Catalysed by glycoprotein 3-alpha-L-fucosyltransferase: FucTA (106614885).
- (GlcNAc)3 (Man)3 (Asn)1 => (GlcNAc)3 (LFuc)1 (Man)3 (Asn)1. GDP-L-fucose + G00014 <=> GDP + G10770 (R09319, EC 2.4.1.68). Catalysed by glycoprotein 6-alpha-L-fucosyltransferase: FucT6.
- (Gal)1 (GlcNAc)3 (LFuc)1 (Man)3 (Asn)1 => (Gal)1 (GlcNAc)2 (LFuc)1 (Man)3 (Asn)1. G13057 + H2O <=> N-Acetyl-D-glucosamine + G13058 (R09323, EC 3.2.1.52). Catalysed by hexosaminidase: 106616541, isoform.
- (Gal)1 (GlcNAc)2 (LFuc)1 (Man)3 (Asn)1 => (Gal)1 (GlcNAc)2 (LFuc)2 (Man)3 (Asn)1. GDP-L-fucose + G13058 <=> GDP + G13059 (R09324, EC 2.4.1.-). Catalysed by alpha-1,3-fucosyltransferase: 106618538.
- (GlcNAc)3 (LFuc)1 (Man)3 (Asn)1 => (GlcNAc)3 (LFuc)2 (Man)3. GDP-L-fucose + G10770 <=> GDP + G05477 (R11318, EC 2.4.1.214). Catalysed by glycoprotein 3-alpha-L-fucosyltransferase: FucTA.
- (GlcNAc)3 (LFuc)2 (Man)3 => (GlcNAc)2 (LFuc)2 (Man)3 (Asn)1. G05477 + H2O <=> G10920 + N-Acetyl-D-glucosamine (R11317, EC 3.2.1.52). Catalysed by beta-hexosaminidase Fdl: fdl (106621411).
- UDP-N-acetyl-D-glucosamine + N-Acetyl-D-glucosaminyldiphosphodolichol <=> UDP + N,N'-Chitobiosyldiphosphodolichol (R05970, EC 2.4.1.141). Catalysed by beta-1,4-N-acetylglucosaminyltransferase: Alg13 (106614830); beta-1,4-N-acetylglucosaminyltransferase: Alg14 (106627024).
- GDP-D-mannose + N,N'-Chitobiosyldiphosphodolichol <=> GDP + G00003 (R05972, EC 2.4.1.142). Catalysed by beta-1,4-mannosyltransferase: Alg1 (106617422).
- GDP-D-mannose + G00003 <=> GDP + G00004 (R05973, EC 2.4.1.132). Catalysed by alpha-1,3/alpha-1,6-mannosyltransferase: Alg2 (106625406).
- G00005 + GDP-D-mannose <=> G10526 + GDP (R06127, EC 2.4.1.131). Catalysed by alpha-1,2-mannosyltransferase: Alg11 (106623150).
- G10526 + GDP-D-mannose <=> G00006 + GDP (R06128, EC 2.4.1.131). Catalysed by alpha-1,2-mannosyltransferase: Alg11.
- GDP-D-mannose + G00004 <=> GDP + G00005 (R06238, EC 2.4.1.257). Catalysed by alpha-1,3/alpha-1,6-mannosyltransferase: Alg2.
- Dolichyl phosphate D-mannose + G00006 <=> Dolichyl phosphate + G10595 (R06258, EC 2.4.1.258). Catalysed by alpha-1,3-mannosyltransferase: Alg3 (106624768).
- Dolichyl phosphate D-mannose + G10596 <=> Dolichyl phosphate + G10597 (R06260, EC 2.4.1.260). Catalysed by alpha-1,6-mannosyltransferase: Alg12 (106617807).
- Dolichyl phosphate D-mannose + G10597 <=> Dolichyl phosphate + G00007 (R06261, EC 2.4.1.261). Catalysed by alpha-1,2-mannosyltransferase: Alg9 (106623063).

Interactions and regulation (reference wiring, genes placed by orthology)
- Key: -> activation, -| inhibition, => induced expression, =| repressed expression, --- binding, -+- dissociation, ..> indirect effect, -/- lost interaction, ... state change.
- alpha-Man-Ib is linked to alpha-Man-Ia (relation type not given)
- alpha-Man-Ia is linked to Mgat1 (relation type not given)
- Mgat1 is linked to alpha-Man-IIa (relation type not given)
- FucTA is linked to Hexo2 group (Hexo2, Hexo1, 106619333 [HEXA_B], 106624042 [HEXA_B]) (relation type not given)

Other genes on the map
- Hexo2 (106615815): chitooligosaccharidolytic beta-N-acetylglucosaminidase [K12373; EC 3.2.1.52]
- Hexo1 (106616601): chitooligosaccharidolytic beta-N-acetylglucosaminidase [K12373; EC 3.2.1.52]
- 106619333: beta-hexosaminidase subunit beta [K12373; EC 3.2.1.52]
- 106624042: chitooligosaccharidolytic beta-N-acetylglucosaminidase [K12373; EC 3.2.1.52]
- FucTC (106618859): alpha-(1,3)-fucosyltransferase

The pathway described above: Various types of N-glycan biosynthesis - Bactrocera oleae (olive fruit fly)
KEGG pathway bod00513
Class: Metabolism > Glycan biosynthesis and metabolism

Modules complete in this genome
- N-glycosylation by oligosaccharyltransferase (M00072)
